Upstream protein: SFMBT1
Organism: Homo sapiens
Modification: phosphorylation
Evidence: text mining, prediction, high-throughput screens or automatic expansion of pathway diagrams; not curated as such by hand; the effect may be indirect
Protein name: Scm-like with four MBT domains protein 1

Proteins and sites reported downstream:
TP53: Ser15 [REACH; PMID 28923379]